C4 photosynthetic carbon assimilation cycle, NAD-ME type in Chlorella ohadii
Subsystem of Chlorella Ohadii GEM (fayazsoleymani/c_ohadii_GEM), a genome-scale metabolic model of Chlorella ohadii. It holds 8 reactions and 17 genes.
The model file names no subsystems; reactions are grouped by the subsystem or pathway that their identifiers have in BiGG, VMH, KEGG or MetaCyc, so a group may be only a fragment of its pathway.

1. [histone-H3]-lysine-4 N-methyltransferase;histone-lysine N-methyltransferase (arm_RXN-20616), EC 2.1.1.354
   Histone-H3-K4 [cytoplasm] + 3 S-adenosyl-L-methionine [cytoplasm] → pmet_RXN-20616 [0]
   Genes: KAI7840653.1 or KAI7841397.1 or KAI7843621.1

2. glycoprotein endo-alpha-1,2-mannosidase (3.2.1.130-RXN), EC 3.2.1.130
   H2O + GlcMan9GlcNAc2-proteins → D-glucosyl-alpha(1rarr3)- alpha-D-mannose + Man8-GlcNAc2-protein-A123B12  (cytoplasm)
   Genes: KAI7837064.1

3. RXN-14189 (arm_RXN-14189), EC 1.11.1.6
   hydrogen peroxide [cytoplasm] + methanol [cytoplasm] → pmet_RXN-14189 [0]
   Genes: KAI7836612.1 or KAI7838757.1

4. glucose 1-phosphate adenylyltransferase;ADP-glucose pyrophosphorylase;glucose-1-phosphate adenylyltransferase_cytoplasm (GLUC1PADENYLTRANS-RXN), EC 2.7.7.27
   alpha-D-glucopyranose 1-phosphate + H+ + ATP → diphosphate + ADP-alpha-D-glucose  (cytoplasm)
   Genes: KAI7839496.1 and KAI7842730.1 and KAI7843515.1

5. tRXN_CHLOROACETALDEHYDE_en_cy
   chloroacetaldehyde [endoplasmicReticulum] → chloroacetaldehyde [cytoplasm]

6. beta-carbonic anhydrase;carbonate dehydratase (RXN0-5224_r), EC 4.2.1.1
   CO2 + H2O → H+ + hydrogencarbonate  (cytoplasm)
   Genes: KAI7838875.1 or KAI7839446.1 or KAI7846013.1 or KAI7846014.1

7. phosphoenolpyruvate carboxylase (arm_PEPCARBOX-RXN), EC 4.1.1.31
   phosphoenolpyruvate [cytoplasm] + hydrogencarbonate [cytoplasm] → pmet_PEPCARBOX-RXN [0]
   Genes: KAI7846334.1 or KAI7840424.1 or KAI7840423.1

8. D-threo-isocitrate hydro-lyase (cis-aconitate-forming);aconitate hydratase;aconitase (ACONITATEHYDR-RXN)
   H2O [mitochondrion] + cis-Aconitate [mitochondrion] + 6.92261e-05 prot_KAI7840564.1 [0] → D-threo-isocitrate [mitochondrion]
   Genes: KAI7840319.1 Closed in the default model.

Genes: KAI7840653.1, KAI7841397.1, KAI7843621.1, KAI7846334.1, KAI7840424.1, KAI7840423.1, KAI7837064.1, KAI7836612.1, KAI7838757.1, KAI7839496.1, KAI7842730.1, KAI7843515.1, KAI7838875.1, KAI7839446.1, KAI7846013.1, KAI7846014.1, KAI7840319.1